Organism: Eragrostis tef

Inferred computationally, by protein orthology, from the curated rice pathway; names of forms and residue numbers follow that pathway's proteins.

Steps, following the curated links (steps without a link are placed after those that make their inputs):

Step 1: Conversion of arginine to ornithine
H2O + L-Arg → Urea + L-Orn
Location: mitochondrial matrix
Enzyme or catalyst: Homologues of Arginase, arginase activity (EC 3.5.3.1)
Where:
  L-Arg = L-argininium(1+)
  L-Orn = L-ornithinium(1+)
  Homologues of Arginase = any of Et_7B_054451, Et_7A_051868
Next: step 2

Step 2: Conversion of ornithine to glutamate g-semialdehyde
L-Orn + 2OG → L-Glu5S + L-Glu
Location: mitochondrial matrix
Enzyme or catalyst: Homologues of Ornithine-oxo-acid-transaminase, L-ornithine transaminase activity (EC 2.6.1.13)
Where:
  2OG = 2-oxoglutarate(2-)
  L-Glu5S = L-glutamic 5-semialdehyde zwitterion
  L-Glu = L-glutamate(1-)
  Homologues of Ornithine-oxo-acid-transaminase = any of Et_4B_037445, Et_4A_033275

Step 3: Conversion of P5C to L-Pro
1PYR-5COOH + NAD(P)H + H+ → L-Pro + NAD(P)+
Location: cytosol
Enzyme or catalyst: Homologues of P5C reductase, pyrroline-5-carboxylate reductase activity (EC 1.5.1.2)
Where:
  1PYR-5COOH = (S)-1-pyrroline-5-carboxylate
  L-Pro = L-proline zwitterion
  Homologues of P5C reductase = any of Et_3A_025867, Et_3B_030233

Step 4: Conversion of P5C to glutamate
1PYR-5COOH + NAD+ → NADH + H+ + L-Glu
Location: mitochondrial matrix
Enzyme or catalyst: Homologues of P5C dehydrogenase, L-glutamate gamma-semialdehyde dehydrogenase (NAD+) activity (EC 1.2.1.88)
Where:
  Homologues of P5C dehydrogenase = any of Et_9B_065046, Et_9A_062482

Genes (8): Et_3A_025867, Et_3B_030233, Et_4A_033275, Et_4B_037445, Et_7A_051868, Et_7B_054451, Et_9A_062482, Et_9B_065046

Name of the pathway: Arginine degradation
Plant Reactome R-ETE-1119289; GO: obsolete L-arginine catabolic process to proline via ornithine (GO:0010121)

Part of: Amino acid biosynthesis